Organism: Setaria viridis
Source: MapMan bin assignment (PLAZA 5.0)

Genes assigned to this bin (1):
- LOC117833223 (sec1 family domain-containing protein MIP3)

MapMan bin: Vesicle trafficking > Golgi-ER retrograde trafficking > vesicle tethering > DSL1 tethering complex > component MIP3
Identifier: 22.2.3.2.4
Parent bin: Vesicle trafficking > Golgi-ER retrograde trafficking > vesicle tethering > DSL1 tethering complex
